(R)-mevalonate biosynthesis in Alligator mississippiensis

Class: Metabolic intermediate biosynthesis. Proteins placed by automatic annotation (unreviewed entries).

Sub-pathway: (R)-mevalonate from acetyl-CoA
Step 2 of 3: hydroxymethylglutaryl-CoA synthase (EC 2.3.3.10). Genes: Y1Q_0009866 (A0A151MX80), HMGCS2 (Y1Q_0006712, A0A151NSS2)
  acetoacetyl-CoA + acetyl-CoA + H2O = (3S)-3-hydroxy-3-methylglutaryl-CoA + CoA + H(+) [RHEA:10188]
Step 3 of 3: hydroxymethylglutaryl-CoA reductase (NADPH) (EC 1.1.1.34). Genes: HMGCR (Y1Q_0003994, A0A151PHL8)
  (R)-mevalonate + 2 NADP(+) + CoA = (3S)-3-hydroxy-3-methylglutaryl-CoA + 2 NADPH + 2 H(+) [RHEA:15989]
